L-lysine biosynthesis via DAP pathway in Staphylococcus intermedius NCTC 11048

Class: Amino-acid biosynthesis. Proteins placed by automatic annotation (unreviewed entries).

Sub-pathway: (S)-tetrahydrodipicolinate from L-aspartate
Step 1 of 4: aspartate kinase (EC 2.7.2.4). Genes: thrA (NCTC11048_01905, A0A380G9A0)
  L-aspartate + ATP = 4-phospho-L-aspartate + ADP [RHEA:23776]
Step 2 of 4: aspartate-semialdehyde dehydrogenase (EC 1.2.1.11). Genes: asd (NCTC11048_01857, A0A380G9Z6)
  L-aspartate 4-semialdehyde + phosphate + NADP(+) = 4-phospho-L-aspartate + NADPH + H(+) [RHEA:24284]
Step 3 of 4: 4-hydroxy-tetrahydrodipicolinate synthase (EC 4.3.3.7). Genes: dapA (NCTC11048_01856, A0A380G8X1)
  L-aspartate 4-semialdehyde + pyruvate = (2S,4S)-4-hydroxy-2,3,4,5-tetrahydrodipicolinate + H2O + H(+) [RHEA:34171]
Step 4 of 4: 4-hydroxy-tetrahydrodipicolinate reductase (EC 1.17.1.8). Genes: dapB (NCTC11048_01855, A0A380G6M8)
  (S)-2,3,4,5-tetrahydrodipicolinate + NAD(+) + H2O = (2S,4S)-4-hydroxy-2,3,4,5-tetrahydrodipicolinate + NADH + H(+) [RHEA:35323]
  (S)-2,3,4,5-tetrahydrodipicolinate + NADP(+) + H2O = (2S,4S)-4-hydroxy-2,3,4,5-tetrahydrodipicolinate + NADPH + H(+) [RHEA:35331]

Sub-pathway: L-lysine from DL-2,6-diaminopimelate
Step 1 of 1: diaminopimelate decarboxylase (EC 4.1.1.20). Genes: lysA_1 (NCTC11048_01851, A0A380G6U9)
  meso-2,6-diaminopimelate + H(+) = L-lysine + CO2 [RHEA:15101]

Sub-pathway: LL-2,6-diaminopimelate from (S)-tetrahydrodipicolinate (acetylase route)
Step 1 of 3: tetrahydrodipicolinate N-acetyltransferase (EC 2.3.1.89). Genes: dapD (NCTC11048_01854, A0A380G950)
  (S)-2,3,4,5-tetrahydrodipicolinate + acetyl-CoA + H2O = L-2-acetamido-6-oxoheptanedioate + CoA [RHEA:13085]

Sub-pathway: LL-2,6-diaminopimelate from (S)-tetrahydrodipicolinate (succinylase route)
Step 3 of 3: succinyl-diaminopimelate desuccinylase (EC 3.5.1.18). Genes: dapE (NCTC11048_00463, A0A380G2T7)
  N-succinyl-(2S,6S)-2,6-diaminopimelate + H2O = (2S,6S)-2,6-diaminopimelate + succinate [RHEA:22608]
